L-lysine biosynthesis via DAP pathway in Erwinia tracheiphila

Class: Amino-acid biosynthesis. Proteins placed by automatic annotation (unreviewed entries).

Sub-pathway: (S)-tetrahydrodipicolinate from L-aspartate
Step 1 of 4: aspartate kinase (EC 2.7.2.4). Genes: SY86_17660 (A0A0M2KHQ3)
  L-aspartate + ATP = 4-phospho-L-aspartate + ADP [RHEA:23776]
Step 1 of 4: aspartate kinase (EC 2.7.2.4); homoserine dehydrogenase (EC 1.1.1.3). Genes: thrA (SY86_13240, A0A0M2K9V9), metL (SY86_18350, A0A0M2KIX2)
  L-aspartate + ATP = 4-phospho-L-aspartate + ADP [RHEA:23776]
  L-homoserine + NADP(+) = L-aspartate 4-semialdehyde + NADPH + H(+) [RHEA:15761]
  L-homoserine + NAD(+) = L-aspartate 4-semialdehyde + NADH + H(+) [RHEA:15757]
Step 2 of 4: aspartate-semialdehyde dehydrogenase (EC 1.2.1.11). Genes: asd (SY86_22915, A0A0M2KFA0)
  L-aspartate 4-semialdehyde + phosphate + NADP(+) = 4-phospho-L-aspartate + NADPH + H(+) [RHEA:24284]
Step 3 of 4: 4-hydroxy-tetrahydrodipicolinate synthase (EC 4.3.3.7). Genes: dapA (SY86_06665, A0A0M2KD18)
  L-aspartate 4-semialdehyde + pyruvate = (2S,4S)-4-hydroxy-2,3,4,5-tetrahydrodipicolinate + H2O + H(+) [RHEA:34171]
Step 4 of 4: 4-hydroxy-tetrahydrodipicolinate reductase (EC 1.17.1.8). Genes: dapB (SY86_13080, A0A0M2KGS8)
  (S)-2,3,4,5-tetrahydrodipicolinate + NAD(+) + H2O = (2S,4S)-4-hydroxy-2,3,4,5-tetrahydrodipicolinate + NADH + H(+) [RHEA:35323]
  (S)-2,3,4,5-tetrahydrodipicolinate + NADP(+) + H2O = (2S,4S)-4-hydroxy-2,3,4,5-tetrahydrodipicolinate + NADPH + H(+) [RHEA:35331]

Sub-pathway: LL-2,6-diaminopimelate from (S)-tetrahydrodipicolinate (succinylase route)
Step 1 of 3: 2,3,4,5-tetrahydropyridine-2,6-dicarboxylate N-succinyltransferase (EC 2.3.1.117). Genes: dapD (SY86_22355, A0A0M2KDR1)
  (S)-2,3,4,5-tetrahydrodipicolinate + succinyl-CoA + H2O = (S)-2-succinylamino-6-oxoheptanedioate + CoA [RHEA:17325]
Step 2 of 3: succinyldiaminopimelate transaminase (EC 2.6.1.17); acetylornithine transaminase (EC 2.6.1.11). Genes: argD (SY86_20040, A0A0M2KIN7)
  N-succinyl-(2S,6S)-2,6-diaminopimelate + 2-oxoglutarate = (S)-2-succinylamino-6-oxoheptanedioate + L-glutamate [RHEA:11960]
  N(2)-acetyl-L-ornithine + 2-oxoglutarate = N-acetyl-L-glutamate 5-semialdehyde + L-glutamate [RHEA:18049]
Step 3 of 3: succinyl-diaminopimelate desuccinylase (EC 3.5.1.18). Genes: dapE (SY86_06635, A0A0M2KD13)
  N-succinyl-(2S,6S)-2,6-diaminopimelate + H2O = (2S,6S)-2,6-diaminopimelate + succinate [RHEA:22608]

Sub-pathway: DL-2,6-diaminopimelate from LL-2,6-diaminopimelate
Step 1 of 1: diaminopimelate epimerase (EC 5.1.1.7). Genes: dapF (SY86_15505, A0A0M2KG18)
  (2S,6S)-2,6-diaminopimelate = meso-2,6-diaminopimelate [RHEA:15393]

Sub-pathway: L-lysine from DL-2,6-diaminopimelate
Step 1 of 1: diaminopimelate decarboxylase (EC 4.1.1.20). Genes: lysA (SY86_08350, A0A0M2KEQ6)
  meso-2,6-diaminopimelate + H(+) = L-lysine + CO2 [RHEA:15101]
